L-histidine degradation into L-glutamate in Streptomyces fodineus

Class: Amino-acid degradation. Proteins placed by automatic annotation (unreviewed entries).

Sub-pathway: N-formimidoyl-L-glutamate from L-histidine
Step 1 of 3: histidine ammonia-lyase (EC 4.3.1.3). Genes: hutH (BFF78_16370, A0A1D7YAR2)
  L-histidine = trans-urocanate + NH4(+) [RHEA:21232]
Step 2 of 3: urocanate hydratase (EC 4.2.1.49). Genes: hutU (BFF78_24995, A0A1D7YEV9)
  4-imidazolone-5-propanoate = trans-urocanate + H2O [RHEA:13101]
Step 3 of 3: imidazolonepropionase (EC 3.5.2.7). Genes: hutI (BFF78_25010, A0A1D7YE93)
  4-imidazolone-5-propanoate + H2O = N-formimidoyl-L-glutamate [RHEA:23660]
